Pathway: Glycosphingolipid biosynthesis - globo and isoglobo series - Austrofundulus limnaeus (annual killifish)
KEGG pathway alim00603
Organism: Austrofundulus limnaeus (annual killifish) (Eukaryotes > Animals > Fishes > other Teleostei)
The steps and any description are KEGG's general ones. This genome's genes are matched to them by orthology.
Class: Metabolism > Glycan biosynthesis and metabolism

Reactions
- Lactosylceramide => iGb3-Cer. UDP-D-galactose + Lactosylceramide <=> UDP + iGb3-Cer (R11320, EC 2.4.1.87). Catalysed by alpha-1,3-galactosyltransferase 2: 106513849, 106513851, 106519097.
- iGb4-Cer => (Gal)2 (GalNAc)2 (Glc)1 (Cer)1. UDP-N-acetyl-D-galactosamine + iGb4-Cer <=> UDP + G02977 (R11322, EC 2.4.1.88). Catalysed by globoside alpha-N-acetylgalactosaminyltransferase: 106511352, 106523577, 106528111.
- Globotriaosylceramide => Lactosylceramide. H2O + Globotriaosylceramide <=> D-Galactose + Lactosylceramide (R05961, EC 3.2.1.22). Catalysed by alpha-galactosidase: gla (106514532).
- Globoside => Globotriaosylceramide. H2O + Globoside <=> N-Acetyl-D-galactosamine + Globotriaosylceramide (R05963, EC 3.2.1.52). Catalysed by hexosaminidase: hexb (106510822), hexa (106514396).
- (Gal)4 (GalNAc)1 (Glc)1 (GlcNAc)1 (Cer)1 => (Gal)4 (GalNAc)1 (Glc)1 (GlcNAc)1 (LFuc)1 (Cer)1. GDP-L-fucose + G00103 <=> GDP + G00104 (R05904, EC 2.4.1.152). Catalysed by 4-galactosyl-N-acetylglucosaminide 3-alpha-L-fucosyltransferase: 106518428, fut9a (106518446).
- Galactosylgloboside => Monosialylgalactosylgloboside. CMP-N-acetylneuraminate + Galactosylgloboside <=> CMP + Monosialylgalactosylgloboside (R05967, EC 2.4.3.2). Catalysed by beta-galactoside alpha-2,3-sialyltransferase (sialyltransferase 4B): st3gal2 (106526110).
- Monosialylgalactosylgloboside => V3(NeuAc)2-Gb5Cer. Monosialylgalactosylgloboside + CMP-N-acetylneuraminate <=> V3(NeuAc)2-Gb5Cer + CMP (R13175, EC 2.4.3.8). Catalysed by alpha-N-acetylneuraminate alpha-2,8-sialyltransferase (sialyltransferase 8A): st8sia1 (106533543).
- Globoside => Forssman antigen. UDP-N-acetyl-D-galactosamine + Globoside <=> UDP + Forssman antigen (R05965, EC 2.4.1.88). Catalysed by globoside alpha-N-acetylgalactosaminyltransferase: 106511352, 106523577, 106528111.
- Forssman antigen => Globoside. H2O + Forssman antigen <=> N-Acetyl-D-galactosamine + Globoside (R05966, EC 3.2.1.49). Catalysed by alpha-N-acetylgalactosaminidase: naga (106520049).
